Pathway: Protein export - Luteibacter anthropi
KEGG pathway lanh03060
Organism: Luteibacter anthropi (Prokaryotes > Bacteria > other Gammaproteobacteria > Luteibacter)
Projected from a reference pathway through KEGG orthologs, so not all of it need apply to this organism.
Class: Genetic Information Processing > Folding, sorting and degradation

[Genes]
secY (KR767_02020): preprotein translocase subunit SecY [K03076]
secE (KR767_02185): preprotein translocase subunit SecE [K03073]
secG (KR767_20235): preprotein translocase subunit SecG [K03075]
secD (KR767_11570): protein translocase subunit SecD [K03072]
secF (KR767_11575): protein translocase subunit SecF [K03074]
yajC (KR767_11565): preprotein translocase subunit YajC [K03210]
yidC (KR767_06805): membrane protein insertase YidC [K03217]
secA (KR767_10580): preprotein translocase subunit SecA [K03070; EC 7.4.2.8]
secB (KR767_08755): protein-export chaperone SecB [K03071]
ffh (KR767_20415): signal recognition particle protein [K03106; EC 3.6.5.4]
ffs (KR767_21185): signal recognition particle sRNA small type [K01983]
ftsY (KR767_12510): signal recognition particle-docking protein FtsY [K03110]
tatA (KR767_04860): twin-arginine translocase TatA/TatE family subunit [K03116]
tatC (KR767_04850): twin-arginine translocase subunit TatC [K03118]
lepB (KR767_19840): signal peptidase I [K03100; EC 3.4.21.89]
lspA (KR767_13250): signal peptidase II [K03101; EC 3.4.23.36]
